A KEGG organism pathway
Organism: Salmo salar (Atlantic salmon) (Eukaryotes > Animals > Fishes > other Teleostei)
Derived from the reference map by orthology, which does not show that the pathway is active here.

## Reaction sequence 1
Step 1: GTP => Formamidopyrimidine nucleoside triphosphate. GTP + H2O <=> Formamidopyrimidine nucleoside triphosphate (R00428, EC 3.5.4.16). Catalysed by GTP cyclohydrolase IA: 106605086, 106602973, gch1 (106610611), gch2 (106589406).
Step 2: Formamidopyrimidine nucleoside triphosphate => 2,5-Diaminopyrimidine nucleoside triphosphate. Formamidopyrimidine nucleoside triphosphate + H2O <=> 2,5-Diaminopyrimidine nucleoside triphosphate + Formate (R05046, EC 3.5.4.16). Catalysed by GTP cyclohydrolase IA: 106605086, 106602973, gch1, gch2.
Step 3: 2,5-Diaminopyrimidine nucleoside triphosphate <=> 2,5-Diamino-6-(5'-triphosphoryl-3',4'-trihydroxy-2'-oxopentyl)-amino-4-oxopyrimidine (R05048, EC 3.5.4.16). Catalysed by GTP cyclohydrolase IA: 106605086, 106602973, gch1, gch2.
Step 4: 2,5-Diamino-6-(5'-triphosphoryl-3',4'-trihydroxy-2'-oxopentyl)-amino-4-oxopyrimidine => 7,8-Dihydroneopterin 3'-triphosphate. 7,8-Dihydroneopterin 3'-triphosphate + H2O <=> 2,5-Diamino-6-(5'-triphosphoryl-3',4'-trihydroxy-2'-oxopentyl)-amino-4-oxopyrimidine (R04639, EC 3.5.4.16). Catalysed by GTP cyclohydrolase IA: 106605086, 106602973, gch1, gch2.
Step 5: 7,8-Dihydroneopterin 3'-triphosphate => 6-Pyruvoyltetrahydropterin. 7,8-Dihydroneopterin 3'-triphosphate <=> 6-Pyruvoyltetrahydropterin + Triphosphate (R04286, EC 4.2.3.12). Catalysed by 6-pyruvoyltetrahydropterin/6-carboxytetrahydropterin synthase: pts (100196334).
Step 6: 6-Pyruvoyltetrahydropterin => Tetrahydrobiopterin. Tetrahydrobiopterin + 2 NADP+ <=> 6-Pyruvoyltetrahydropterin + 2 NADPH + 2 H+ (R08208, EC 1.1.1.153). Catalysed by sepiapterin reductase: spr (100195245).

## Reaction sequence 2
Step 1: GTP => (8S)-3',8-Cyclo-7,8-dihydroguanosine 5'-triphosphate. GTP + S-Adenosyl-L-methionine + Reduced acceptor <=> (8S)-3',8-Cyclo-7,8-dihydroguanosine 5'-triphosphate + 5'-Deoxyadenosine + L-Methionine + Acceptor (R09394, EC 4.1.99.22). Catalysed by GTP 3',8-cyclase / cyclic pyranopterin monophosphate synthase: mos1b (100196496), 106610594.
Step 2: (8S)-3',8-Cyclo-7,8-dihydroguanosine 5'-triphosphate => Precursor Z. (8S)-3',8-Cyclo-7,8-dihydroguanosine 5'-triphosphate + H2O <=> Precursor Z + Diphosphate (R11372, EC 4.6.1.17). Catalysed by GTP 3',8-cyclase / cyclic pyranopterin monophosphate synthase: mos1b, 106610594.
Step 3: Precursor Z => Molybdopterin. Precursor Z + 2 Thiocarboxy-[sulfur-carrier protein] <=> Molybdopterin + 2 Sulfur-carrier protein (R09395, EC 2.8.1.12). Catalysed by molybdopterin synthase catalytic subunit: 106561814.
Step 4: Molybdopterin => Adenylated molybdopterin. ATP + Molybdopterin <=> Diphosphate + Adenylated molybdopterin (R09726, EC 2.7.7.75). Catalysed by gephyrin: 106601783, 106608213, gphna (106611263), 106571666.
Step 5: Adenylated molybdopterin => Molybdoenzyme molybdenum cofactor. Adenylated molybdopterin + Molybdate <=> Molybdoenzyme molybdenum cofactor + AMP + H2O (R09735, EC 2.10.1.1). Catalysed by gephyrin: 106601783, 106608213, gphna, 106571666.

## Reaction sequence 3 (genes listed for only part of it)
Step 1: GTP => Formamidopyrimidine nucleoside triphosphate. Reaction R00428 (106605086, 106602973, gch1, gch2), as in step 1 of reaction sequence 1.
Step 2: Formamidopyrimidine nucleoside triphosphate => 2,5-Diaminopyrimidine nucleoside triphosphate. Reaction R05046 (106605086, 106602973, gch1, gch2), as in step 2 of reaction sequence 1.
Step 3: 2,5-Diaminopyrimidine nucleoside triphosphate => 2,5-Diamino-6-(5'-triphosphoryl-3',4'-trihydroxy-2'-oxopentyl)-amino-4-oxopyrimidine. Reaction R05048 (106605086, 106602973, gch1, gch2), as in step 3 of reaction sequence 1.
Step 4: 2,5-Diamino-6-(5'-triphosphoryl-3',4'-trihydroxy-2'-oxopentyl)-amino-4-oxopyrimidine => 7,8-Dihydroneopterin 3'-triphosphate. Reaction R04639 (106605086, 106602973, gch1, gch2), as in step 4 of reaction sequence 1.
Step 5: 7,8-Dihydroneopterin 3'-triphosphate => Dihydroneopterin phosphate. Reaction R04638. No gene is listed for this step.
Step 6: Dihydroneopterin phosphate => 7,8-Dihydroneopterin. Reaction R04621. No gene is listed for this step.
* Alternative to steps 5-6: 7,8-Dihydroneopterin 3'-triphosphate => 7,8-Dihydroneopterin. 7,8-Dihydroneopterin 3'-triphosphate + 3 H2O <=> 7,8-Dihydroneopterin + 3 Orthophosphate (R04620, EC 3.1.3.1). Catalysed by alkaline phosphatase: alp3 (106580686), alpi.1 (106574189), alpi.2 (106574193), 100286407, 106565890, 106581299, ppb (100194947).
Step 7: 7,8-Dihydroneopterin => 6-(Hydroxymethyl)-7,8-dihydropterin. Reaction R03504. No gene is listed for this step.
Step 8: 6-(Hydroxymethyl)-7,8-dihydropterin => 6-Hydroxymethyl-7,8-dihydropterin diphosphate. Reaction R03503. No gene is listed for this step.
Step 9: From the product of step 7: 6-(Hydroxymethyl)-7,8-dihydropterin => Dihydropteroate. Reaction R03066. No gene is listed for this step.
Step 10: From the product of step 8: 6-Hydroxymethyl-7,8-dihydropterin diphosphate => Dihydropteroate. Reaction R03067. No gene is listed for this step.
Step 11: Dihydropteroate => Dihydrofolate. ATP + Dihydropteroate + L-Glutamate <=> ADP + Orthophosphate + Dihydrofolate (R02237, EC 6.3.2.17). Catalysed by folylpolyglutamate synthase: fpgs (106570355), 106579999.
Step 12: Dihydrofolate <=> Tetrahydrofolate. Tetrahydrofolate + NAD+ <=> Dihydrofolate + NADH + H+ (R00936, EC 1.5.1.3). Catalysed by dihydrofolate reductase: dhfr (100196879), zgc:153031 (106573293). Alternatively: Tetrahydrofolate + NADP+ <=> Dihydrofolate + NADPH + H+ (R00939, EC 1.5.1.3). Catalysed by dihydrofolate reductase: dhfr, zgc:153031.

## Further reactions
* 7,8-Dihydroneopterin 3'-triphosphate => 6-Carboxy-5,6,7,8-tetrahydropterin. 7,8-Dihydroneopterin 3'-triphosphate + H2O <=> 6-Carboxy-5,6,7,8-tetrahydropterin + Acetaldehyde + Triphosphate (R09959, EC 4.1.2.50). Catalysed by 6-pyruvoyltetrahydropterin/6-carboxytetrahydropterin synthase: pts.
* Dihydrofolate <=> Folate. Dihydrofolate + NAD+ <=> Folate + NADH + H+ (R02235, EC 1.5.1.3). Catalysed by dihydrofolate reductase: dhfr, zgc:153031.
* Folate => Tetrahydrofolate. Tetrahydrofolate + 2 NAD+ <=> Folate + 2 NADH + 2 H+ (R00937, EC 1.5.1.3). Catalysed by dihydrofolate reductase: dhfr, zgc:153031.
* Tetrahydrofolate <=> THF-L-glutamate. ATP + Tetrahydrofolate + L-Glutamate <=> ADP + Orthophosphate + THF-L-glutamate (R00942, EC 6.3.2.17). Catalysed by folylpolyglutamate synthase: fpgs, 106579999.
* Folate => Tetrahydrofolate. Tetrahydrofolate + 2 NADP+ <=> Folate + 2 NADPH + 2 H+ (R00940, EC 1.5.1.3). Catalysed by dihydrofolate reductase: dhfr, zgc:153031.
* Dihydrofolate <=> Folate. Dihydrofolate + NADP+ <=> Folate + NADPH + H+ (R02236, EC 1.5.1.3). Catalysed by dihydrofolate reductase: dhfr, zgc:153031.
* 6-Pyruvoyltetrahydropterin => 6-Lactoyl-5,6,7,8-tetrahydropterin. 6-Lactoyl-5,6,7,8-tetrahydropterin + NADP+ <=> 6-Pyruvoyltetrahydropterin + NADPH + H+ (R04285, EC 1.1.1.184, 1.1.1.21). Catalysed by aldehyde reductase: 106576053, ALDR (106609240); carbonyl reductase 1: DHCA (106563564), DHCA (106563565), 106563632, 106586631, cbr1 (106575082).
* 6-Lactoyl-5,6,7,8-tetrahydropterin => Tetrahydrobiopterin. Tetrahydrobiopterin + NADP+ <=> 6-Lactoyl-5,6,7,8-tetrahydropterin + NADPH + H+ (R01813, EC 1.1.1.153). Catalysed by sepiapterin reductase: spr.
* Tetrahydrobiopterin => 4a-Hydroxytetrahydrobiopterin. L-Phenylalanine + Tetrahydrobiopterin + Oxygen <=> L-Tyrosine + 4a-Hydroxytetrahydrobiopterin (R07211, EC 1.14.16.1). Catalysed by phenylalanine-4-hydroxylase: 106609449, 106576281.
* 4a-Hydroxytetrahydrobiopterin => Dihydrobiopterin. 4a-Hydroxytetrahydrobiopterin <=> Dihydrobiopterin + H2O (R04734, EC 4.2.1.96). Catalysed by 4a-hydroxytetrahydrobiopterin dehydratase: pcbd1 (106576922), pcbd2 (100196830), phs (100286615).
* Dihydrobiopterin <=> Tetrahydrobiopterin. Dihydrobiopterin + NADH + H+ <=> Tetrahydrobiopterin + NAD+ (R01793, EC 1.5.1.34). Catalysed by dihydropteridine reductase: 106604536, 106611553, dhpr (100196358).
* Tetrahydrobiopterin => 4a-Hydroxytetrahydrobiopterin. L-Tyrosine + Tetrahydrobiopterin + Oxygen <=> 3,4-Dihydroxy-L-phenylalanine + 4a-Hydroxytetrahydrobiopterin (R07212, EC 1.14.16.2). Catalysed by tyrosine 3-monooxygenase: 106609447, th (106560700), 106576278.
* Tetrahydrobiopterin => 4a-Hydroxytetrahydrobiopterin. L-Tryptophan + Tetrahydrobiopterin + Oxygen <=> 5-Hydroxy-L-tryptophan + 4a-Hydroxytetrahydrobiopterin (R07213, EC 1.14.16.4). Catalysed by tryptophan 5-monooxygenase: 106562311, tph2 (106561539), tph1a (106584760), 106587468.
* Dihydrobiopterin <=> Tetrahydrobiopterin. Dihydrobiopterin + NADPH + H+ <=> Tetrahydrobiopterin + NADP+ (R01794, EC 1.5.1.34). Catalysed by dihydropteridine reductase: 106604536, 106611553, dhpr.
* 7,8-Dihydrobiopterin => Tetrahydrobiopterin. Tetrahydrobiopterin + NADP+ <=> 7,8-Dihydrobiopterin + NADPH + H+ (R11765, EC 1.5.1.3). Catalysed by dihydrofolate reductase: dhfr, zgc:153031.
* Sepiapterin => 7,8-Dihydrobiopterin. 7,8-Dihydrobiopterin + NADP+ <=> Sepiapterin + NADPH + H+ (R02975, EC 1.1.1.153, 1.1.1.184). Catalysed by sepiapterin reductase: spr; carbonyl reductase 1: DHCA, 106563632, 106586631, cbr1.
* 6-Pyruvoyltetrahydropterin => 6-(1'-Hydroxy-2'-oxopropyl)-tetrahydropterin. 6-(1'-Hydroxy-2'-oxopropyl)-tetrahydropterin + NADP+ <=> 6-Pyruvoyltetrahydropterin + NADPH + H+ (R11763, EC 1.1.1.153). Catalysed by sepiapterin reductase: spr.
* 6-(1'-Hydroxy-2'-oxopropyl)-tetrahydropterin => Tetrahydrobiopterin. Tetrahydrobiopterin + NADP+ <=> 6-(1'-Hydroxy-2'-oxopropyl)-tetrahydropterin + NADPH + H+ (R11764, EC 1.1.1.21). Catalysed by aldehyde reductase: 106576053, ALDR.
* Molybdoenzyme molybdenum cofactor => Thio-molybdenum cofactor. Molybdoenzyme molybdenum cofactor + L-Cysteine + Reduced acceptor + H+ <=> Thio-molybdenum cofactor + L-Alanine + H2O + Acceptor (R11583, EC 2.8.1.9). Catalysed by molybdenum cofactor sulfurtransferase: mocos (106604730), 106576810.
* THF-polyglutamate <=> THF-polyglutamate. ATP + THF-polyglutamate(n) + L-Glutamate <=> ADP + Orthophosphate + THF-polyglutamate(n+1) (R04241, EC 6.3.2.17). Catalysed by folylpolyglutamate synthase: fpgs, 106579999.
* THF-polyglutamate => Tetrahydrofolate. THF-polyglutamate + (n-1) H2O <=> Tetrahydrofolate + (n-1) L-Glutamate (R04242, EC 3.4.19.9). Catalysed by gamma-glutamyl hydrolase: zgc:171566 (106566184), GGH (106579566), gghl (106580573), 106583721, 106590426.

## Compounds on the reference map, across all species
GTP; Tetrahydrofolate; 5-Phospho-alpha-D-ribose 1-diphosphate; 4-Hydroxybenzoate; Chorismate; Glycolaldehyde; Dihydrobiopterin; Tetrahydrobiopterin; Dihydrofolate; Folate; 4-Aminobenzoate; Sepiapterin; Dihydropteroate; 5,6,7,8-Tetrahydromethanopterin; 6-(Hydroxymethyl)-7,8-dihydropterin; 2,5-Diamino-6-(5-phospho-D-ribosylamino)pyrimidin-4(3H)-one; Pyrimidodiazepine; 7,8-Dihydrobiopterin; THF-polyglutamate; 6-Pyruvoyltetrahydropterin; 6-Lactoyl-5,6,7,8-tetrahydropterin; 6-Hydroxymethyl-7,8-dihydropterin diphosphate; 7,8-Dihydroneopterin; 7,8-Dihydroneopterin 3'-triphosphate; Formamidopyrimidine nucleoside triphosphate; 2,5-Diaminopyrimidine nucleoside triphosphate; Molybdopterin; Dihydroneopterin phosphate; Neopterin; 7,8-Dihydromethanopterin; 2,5-Diamino-6-(5'-triphosphoryl-3',4'-trihydroxy-2'-oxopentyl)-amino-4-oxopyrimidine; Biopterin; THF-L-glutamate; 4-Amino-4-deoxychorismate; 4a-Hydroxytetrahydrobiopterin; 7-Cyano-7-carbaguanine; 7-Aminomethyl-7-carbaguanine; Molybdoenzyme molybdenum cofactor; Precursor Z; Tetrahydrosarcinapterin; Adenylated molybdopterin; Guanylyl molybdenum cofactor; 6-Carboxy-5,6,7,8-tetrahydropterin; 7-Carboxy-7-carbaguanine; L-threo-Tetrahydrobiopterin; 4-(beta-D-Ribofuranosyl)aniline 5'-phosphate; N-[(7,8-Dihydropterin-6-yl)methyl]-4-(beta-D-ribofuranosyl)aniline 5'-phosphate; 7,8-Dihydroneopterin 2'-phosphate; 7,8-Dihydroneopterin 2',3'-cyclic phosphate; 5,6,7,8-Tetrahydromonapterin; 7,8-Dihydromonapterin; 7,8-Dihydroxanthopterin; 7,8-Dihydromonapterin 3'-triphosphate; 4-(beta-D-Ribofuranosyl)phenol 5'-phosphate; (8S)-3',8-Cyclo-7,8-dihydroguanosine 5'-triphosphate; Cytidylyl molybdenum cofactor; Thio-molybdenum cofactor; 6-(1'-Hydroxy-2'-oxopropyl)-tetrahydropterin

This pathway is Folate biosynthesis - Salmo salar (Atlantic salmon).
KEGG pathway sasa00790
Class: Metabolism > Metabolism of cofactors and vitamins

## Modules complete in this genome
* Tetrahydrobiopterin biosynthesis, GTP => BH4 (M00842)
* Molybdenum cofactor biosynthesis, GTP => molybdenum cofactor (M00880)

## Related pathways
* Purine metabolism; Phenylalanine, tyrosine and tryptophan biosynthesis; One carbon pool by folate
